Organism: Juglans regia. Proteins placed by automatic annotation (unreviewed entries).

Sub-pathway: (S)-dihydroorotate from bicarbonate
Step 1 of 3: carbamoyl-phosphate synthase (ammonia) (EC 6.3.4.16). Genes: LOC108989639 (A0A2I4EHI7)
  hydrogencarbonate + NH4(+) + 2 ATP = carbamoyl phosphate + 2 ADP + phosphate + 2 H(+) [RHEA:18029]
Step 2 of 3: aspartate carbamoyltransferase (EC 2.1.3.2). Genes: LOC108984511 (A0A2I4DY25)
  carbamoyl phosphate + L-aspartate = N-carbamoyl-L-aspartate + phosphate + H(+) [RHEA:20013]
Step 3 of 3: dihydroorotase (EC 3.5.2.3). Genes: LOC108980700 (A0A6P9EQ77)
  (S)-dihydroorotate + H2O = N-carbamoyl-L-aspartate + H(+) [RHEA:24296]

Sub-pathway: orotate from (S)-dihydroorotate (quinone route)
Step 1 of 1: dihydroorotate dehydrogenase (quinone) (EC 1.3.5.2). Genes: LOC108988520 (A0A2I4ED68)
  (S)-dihydroorotate + a quinone = orotate + a quinol [RHEA:30187]

Sub-pathway: UMP from orotate
Step 2 of 2: orotidine-5'-phosphate decarboxylase (EC 4.1.1.23); orotate phosphoribosyltransferase (EC 2.4.2.10). Genes: LOC108988995 (A0A2I4EF11), LOC108990755 (A0A6P9EAE4)
  orotidine 5'-phosphate + H(+) = UMP + CO2 [RHEA:11596]
  orotidine 5'-phosphate + diphosphate = orotate + 5-phospho-alpha-D-ribose 1-diphosphate [RHEA:10380]

Pathway: UMP biosynthesis via de novo pathway (pyrimidine metabolism) in Juglans regia.
